MapMan bin: RNA biosynthesis > RNA polymerase II-dependent transcription > transcription co-activation > MEDIATOR complex > head module > component MED22
Species: Triticum aestivum
Database: MapMan bin assignment (PLAZA 5.0)
Identifier: 15.3.4.4.1.8
Parent bin: RNA biosynthesis > RNA polymerase II-dependent transcription > transcription co-activation > MEDIATOR complex > head module

Genes assigned to this bin (3):
- LOC123059910 (mediator of RNA polymerase II transcription subunit 22a)
- LOC123076936 (mediator of RNA polymerase II transcription subunit 22a)
- LOC123068391 (mediator of RNA polymerase II transcription subunit 22a)
